Propanoate degradation in Kosakonia oryzendophytica

Class: Organic acid metabolism. Proteins placed by automatic annotation (unreviewed entries).

Member: aconitate hydratase (EC 4.2.1.3); 2-methylisocitrate dehydratase (EC 4.2.1.99). Genes: GA0061071_102523 (A0A1C4A8P8)
  citrate = D-threo-isocitrate [RHEA:10336]
  (2S,3R)-3-hydroxybutane-1,2,3-tricarboxylate = 2-methyl-cis-aconitate + H2O [RHEA:17941]
